pyrimidine deoxyribonucleotide phosphorylation in Paragemmobacter aquarius
Subsystem of Gemmobacter-aquarius (paromita98/RECONSTRUCTION-OF-GENOME-SCALE-METABOLIC-MODEL), a genome-scale metabolic model of Paragemmobacter aquarius. It holds 15 reactions and 1 gene.

reaction | equation | compartment | EC | gene rule | PMID
rxn00107_c0: ATP:2'-deoxy-5-hydroxymethylcytidine-5'-diphosphate phosphotransferase | ATP + 2'-Deoxy-5-hydroxymethylcytidine-5'-diphosphate <=> ADP + 2'-Deoxy-5-hydroxymethylcytidine-5'-triphosphate | cytosol | 2.7.4.6 | NZ_CP028918_1_1861763_1861344 | -
rxn00117_c0: ATP:UDP phosphotransferase | ATP + UDP <=> ADP + UTP | cytosol | 2.7.4.6 | NZ_CP028918_1_1861763_1861344 | -
rxn00237_c0: ATP:GDP phosphotransferase | ATP + GDP <=> ADP + GTP | cytosol | 2.7.4.6 | NZ_CP028918_1_1861763_1861344 | -
rxn00238_c0: ATP:nucleoside-diphosphate phosphotransferase | ATP + NDP <=> ADP + NTP | cytosol | 2.7.4.6 | NZ_CP028918_1_1861763_1861344 | -
rxn00409_c0: ATP:CDP phosphotransferase | ATP + CDP <=> ADP + CTP | cytosol | 2.7.4.6 | NZ_CP028918_1_1861763_1861344 | -
rxn00515_c0: ATP:IDP phosphotransferase | ATP + IDP <=> ADP + ITP | cytosol | 2.7.4.6 | NZ_CP028918_1_1861763_1861344 | -
rxn00839_c0: ATP:dADP phosphotransferase | ATP + dADP <=> ADP + dATP | cytosol | 2.7.4.6 | NZ_CP028918_1_1861763_1861344 | -
rxn01353_c0: ATP:dGDP phosphotransferase | ATP + dGDP <=> ADP + dGTP | cytosol | 2.7.4.6 | NZ_CP028918_1_1861763_1861344 | -
rxn01513_c0: ATP:dTMP phosphotransferase | H+ + ATP + dTMP <=> ADP + dTDP | cytosol | 2.7.4.12, 2.7.4.13, 2.7.4.9 | - | -
rxn01512_c0: ATP:dTDP phosphotransferase | ATP + dTDP <=> ADP + TTP | cytosol | 2.7.4.6 | NZ_CP028918_1_1861763_1861344 | -
rxn01517_c0: ATP:dUMP phosphotransferase | H+ + ATP + dUMP <=> ADP + dUDP | cytosol | 2.7.4.12, 2.7.4.13, 2.7.4.9 | - | -
rxn01678_c0: ATP:dUDP phosphotransferase | ATP + dUDP <=> ADP + dUTP | cytosol | 2.7.4.6 | NZ_CP028918_1_1861763_1861344 | -
rxn01673_c0: ATP:dCDP phosphotransferase | ATP + dCDP <=> ADP + dCTP | cytosol | 2.7.4.6 | NZ_CP028918_1_1861763_1861344 | -
rxn02517_c0: ATP:dIDP phosphotransferase | ATP + dIDP <=> ADP + dITP | cytosol | 2.7.4.6 | NZ_CP028918_1_1861763_1861344 | -
rxn06630_c0: ATP:deoxynucleoside-phosphate phosphotransferase | ATP + Deoxynucleoside phosphate <=> ADP + Deoxynucleoside diphosphate | cytosol | 2.7.4.25, 2.7.4.14, 2.7.4.13 | - | -